Lysine biosynthesis in Flaviflexus salsibiostraticola KCTC 33148

Genome GCF_003952265.1 (Actinomycetota); 9 of 12 orthologous groups present.

- MetL1, Aspartate kinase (COG0527; EC 2.7.2.4): EJO69_RS09485 (WP_126041315.1, 420 aa)
- Asd, Aspartate-semialdehyde dehydrogenase (COG0136; EC 1.2.1.11): EJO69_RS09490 (WP_126041317.1, 347 aa)
- DapA, 4-hydroxy-tetrahydrodipicolinate synthase (COG0329; EC 4.3.3.7): EJO69_RS00310 (WP_126037669.1, 297 aa)
- DapB, 4-hydroxy-tetrahydrodipicolinate reductase (COG0289; EC 1.17.1.8): EJO69_RS00300 (WP_126042232.1, 248 aa)
- AbgB, N-acetyldiaminopimelate deacetylase (COG1473; EC 3.5.1.47): EJO69_RS10335 (WP_126041598.1, 403 aa)
- DapF, Diaminopimelate epimerase (COG0253; EC 5.1.1.7): EJO69_RS00095 (WP_164519800.1, 299 aa), EJO69_RS00390 (WP_126037713.1, 299 aa)
- LysA, Diaminopimelate decarboxylase (COG0019; EC 4.1.1.20): EJO69_RS06055 (WP_126040210.1, 446 aa)
- ARO8, 2-aminoadipate aminotransferase (COG1167; EC 2.6.1.39): EJO69_RS08220 (WP_126040908.1, 443 aa)
- LysX, LysW-2-aminoadipate ligase (COG0189; EC 6.3.2.43): EJO69_RS05440 (WP_126040019.1, 307 aa), EJO69_RS11370 (WP_126041926.1, 307 aa)
Not found in this genome: DapD (COG2171), Lys2b (COG3320), Saccharopine reductase (COG1748)
